MapMan bin: Protein modification > targeting peptide maturation > endomembrane system > site-2 protease (S2P)
Species: Aquilegia oxysepala
Database: MapMan bin assignment (PLAZA 5.0)
Identifier: 18.11.1.3
Parent bin: Protein modification > targeting peptide maturation > endomembrane system

Genes assigned to this bin (2):
- Aqoxy1G01340
- Aqoxy4G01848
